L-lysine degradation via saccharopine pathway in Sphingomonas glacialis

Class: Amino-acid degradation. Proteins placed by automatic annotation (unreviewed entries).

Sub-pathway: glutaryl-CoA from L-lysine
Step 6 of 6: dihydrolipoyllysine-residue succinyltransferase (EC 2.3.1.61). Genes: odhB (EAH76_00300, A0A502G2F1)
  N(6)-[(R)-dihydrolipoyl]-L-lysyl-[protein] + succinyl-CoA = N(6)-[(R)-S(8)-succinyldihydrolipoyl]-L-lysyl-[protein] + CoA [RHEA:15213]
